Anaplerotic Reactions in Hyphomonas atlantica 22II1 22F38
Subsystem of EMBL GEMs Hyphomonas atlantica 22II1 22F38, a genome-scale metabolic model of Hyphomonas atlantica 22II1 22F38. It holds 6 reactions and 7 genes.
The model file names no subsystems; reactions are grouped by the subsystem or pathway that their identifiers have in BiGG, VMH, KEGG or MetaCyc, so a group may be only a fragment of its pathway.

1. Isocitrate lyase (ICL), EC 4.1.3.1
   Isocitrate → Glyoxylate + Succinate  (cytosol)
   Genes: WP_035554686.1

2. Malate synthase (MALS), EC 2.3.3.9
   Acetyl-CoA + Glyoxylate + H2O → CoA + H+ + L-Malate  (cytosol)
   Genes: WP_051602866.1

3. Malic enzyme (NADP) (ME2), EC 1.1.1.40
   L-Malate + NADP+ → CO2 + NADPH + Pyruvate  (cytosol)
   Genes: WP_035549209.1

4. Inorganic diphosphatase (PPA), EC 3.6.1.1
   H2O + Diphosphate → H+ + 2 Phosphate  (cytosol)
   Genes: ppa or WP_035553536.1 or WP_035553939.1

5. Inorganic triphosphatase (PPA2), EC 3.6.1.25
   H2O + Inorganic triphosphate → H+ + Phosphate + Diphosphate  (cytosol)
   Genes: WP_035553536.1 or WP_035553939.1

6. Phosphoenolpyruvate carboxylase (PPC), EC 4.1.1.31
   CO2 + H2O + Phosphoenolpyruvate → H+ + Oxaloacetate + Phosphate  (cytosol)
   Genes: WP_035555727.1

Genes: WP_035554686.1, WP_051602866.1, WP_035549209.1, ppa, WP_035553536.1, WP_035553939.1, WP_035555727.1